IMP biosynthesis via salvage pathway in Cochlearius cochlearius

Class: Purine metabolism. Proteins placed by automatic annotation (unreviewed entries).

Sub-pathway: IMP from hypoxanthine
Step 1 of 1: hypoxanthine phosphoribosyltransferase (EC 2.4.2.8). Genes: Prtfdc1 (COCCOC_R03705, A0A7K8PHY0)
  IMP + diphosphate = hypoxanthine + 5-phospho-alpha-D-ribose 1-diphosphate [RHEA:17973]
Step 1 of 1: hypoxanthine phosphoribosyltransferase (EC 2.4.2.8). Genes: Hprt1_1 (COCCOC_R10898, A0A7K8PEA3)
  IMP + diphosphate = hypoxanthine + 5-phospho-alpha-D-ribose 1-diphosphate [RHEA:17973]
  GMP + diphosphate = guanine + 5-phospho-alpha-D-ribose 1-diphosphate [RHEA:25424]

Not placed at a step:
Other members. Genes: Ampd1 (COCCOC_R10409, A0A7K8P483), Ampd3 (COCCOC_R03280, A0A7K8P645)
